Organism: Aliidiomarina halalkaliphila. Proteins placed by automatic annotation (unreviewed entries).

Sub-pathway: 7,8-dihydroneopterin triphosphate from GTP
Step 1 of 1: GTP cyclohydrolase I (EC 3.5.4.16). Genes: folE2 (FM042_05840, A0A552X5S1)
  GTP + H2O = 7,8-dihydroneopterin 3'-triphosphate + formate + H(+) [RHEA:17473]

Pathway: 7,8-dihydroneopterin triphosphate biosynthesis (cofactor biosynthesis) in Aliidiomarina halalkaliphila.
